Pathway: Methane metabolism - Aeromonas sanarellii
KEGG pathway asaa00680
Organism: Aeromonas sanarellii (Prokaryotes > Bacteria > other Gammaproteobacteria > Aeromonas)
Derived from the reference map by orthology, which does not show that the pathway is active here.
Class: Metabolism > Energy metabolism

Methane is metabolized principally by methanotrophs and methanogens in the global carbon cycle. Methanotrophs consume methane as the only source of carbon, while methanogens produce methane as a metabolic byproduct. Methylotrophs, which are microorganisms that can obtain energy for growth by oxidizing one-carbon compounds, such as methanol and methane, are situated between methanotrophs and methanogens. Methanogens can obtain energy for growth by converting a limited number of substrates to methane under anaerobic conditions. Three types of methanogenic pathways are known: CO2 to methane, methanol to methane, and acetate to methane. Methanogens use 2-mercaptoethanesulfonate (CoM; coenzyme M) as the terminal methyl carrier in methanogenesis and have four enzymes for CoM biosynthesis. Coenzyme B-Coenzyme M heterodisulfide reductase (Hdr), requiring for the final reaction steps of methanogenic pathway, is divided into two types: cytoplasmic HdrABC in most methanogens and membrane-bound HdrED in Methanosarcina species. In methanotrophs and methyltrophs methane is oxidized to form formaldehyde, which is at the diverging point for further oxidation to CO2 for energy source and assimilation for biosynthesis. There are three pathways that convert formaldehyde to C2 or C3 compounds: serine pathway, ribulose monophosphate pathway, and xylulose monophosphate pathway. The first two pathways are found in prokaryotes and the third is found in yeast. As a special case of methylotrophs, various amines can be used as carbon sources in trimethylamine metabolism.

## Serine biosynthesis, glycerate-3P => serine (module M00020, complete in this genome)
1) 3-Phospho-D-glycerate => 3-Phosphonooxypyruvate. 3-Phospho-D-glycerate + NAD+ <=> 3-Phosphonooxypyruvate + NADH + H+ (R01513, EC 1.1.1.95). Catalysed by D-3-phosphoglycerate dehydrogenase / 2-oxoglutarate reductase: serA (KXJ75_14890).
2) 3-Phosphonooxypyruvate => O-Phospho-L-serine. O-Phospho-L-serine + 2-Oxoglutarate <=> 3-Phosphonooxypyruvate + L-Glutamate (R04173, EC 2.6.1.52). Catalysed by phosphoserine aminotransferase: serC (KXJ75_09870).
3) O-Phospho-L-serine => L-Serine. O-Phospho-L-serine + H2O <=> L-Serine + Orthophosphate (R00582, EC 3.1.3.3). Catalysed by phosphoserine phosphatase: serB (KXJ75_21175).

## Formaldehyde assimilation, xylulose monophosphate pathway (module M00344, partly present)
1) Formaldehyde => Glycerone. Reaction R01440. No gene is listed for this step.
2) Glycerone => Glycerone phosphate. Reaction R01011. No gene is listed for this step.
3) Glycerone phosphate <=> D-Fructose 1,6-bisphosphate. D-Fructose 1,6-bisphosphate <=> Glycerone phosphate + D-Glyceraldehyde 3-phosphate (R01068, EC 4.1.2.13). Catalysed by fructose-bisphosphate aldolase, class II: fbaA (KXJ75_03480).
4) D-Fructose 1,6-bisphosphate => D-Fructose 6-phosphate. D-Fructose 1,6-bisphosphate + H2O <=> D-Fructose 6-phosphate + Orthophosphate (R00762, EC 3.1.3.11). Catalysed by fructose-1,6-bisphosphatase II: glpX (KXJ75_02075); fructose-1,6-bisphosphatase I: fbp (KXJ75_10740).

## Further reactions
- Glycine => L-Serine. 5,10-Methylenetetrahydrofolate + Glycine + H2O <=> Tetrahydrofolate + L-Serine (R00945, EC 2.1.2.1). Catalysed by glycine hydroxymethyltransferase: KXJ75_05415.
- 2-Phospho-D-glycerate <=> Phosphoenolpyruvate. 2-Phospho-D-glycerate <=> Phosphoenolpyruvate + H2O (R00658, EC 4.2.1.11). Catalysed by enolase 1/2/3: eno (KXJ75_03625).
- Phosphoenolpyruvate => Oxaloacetate. Orthophosphate + Oxaloacetate <=> H2O + Phosphoenolpyruvate + CO2 (R00345, EC 4.1.1.31). Catalysed by phosphoenolpyruvate carboxylase: ppc (KXJ75_03310).
- Oxaloacetate => (S)-Malate. (S)-Malate + NAD+ <=> Oxaloacetate + NADH + H+ (R00342, EC 1.1.1.37). Catalysed by malate dehydrogenase: mdh (KXJ75_20945).
- Acetate <=> Acetyl phosphate. ATP + Acetate <=> ADP + Acetyl phosphate (R00315, EC 2.7.2.1). Catalysed by acetate kinase: KXJ75_04480, KXJ75_19525.
- Acetyl phosphate <=> Acetyl-CoA. Acetyl-CoA + Orthophosphate <=> CoA + Acetyl phosphate (R00230, EC 2.3.1.8). Catalysed by phosphate acetyltransferase: pta (KXJ75_19530).
- Acetate <=> Acetyl-CoA. ATP + Acetate + CoA <=> AMP + Diphosphate + Acetyl-CoA (R00235, EC 6.2.1.1). Catalysed by acetyl-CoA synthetase: acs (KXJ75_05385).
- (2R)-3-Sulfolactate => 3-Sulfopyruvate. (2R)-3-Sulfolactate + NAD+ <=> 3-Sulfopyruvate + NADH + H+ (R07136, EC 1.1.1.37). Catalysed by malate dehydrogenase: mdh.
- D-Fructose 6-phosphate => D-Fructose 1,6-bisphosphate. ATP + D-Fructose 6-phosphate <=> ADP + D-Fructose 1,6-bisphosphate (R00756, EC 2.7.1.11). Catalysed by 6-phosphofructokinase 1: pfkA (KXJ75_12730).
- L-Serine => 5,10-Methylenetetrahydromethanopterin. L-Serine + 5,6,7,8-Tetrahydromethanopterin <=> 5,10-Methylenetetrahydromethanopterin + Glycine + H2O (R09099, EC 2.1.2.1). Catalysed by glycine hydroxymethyltransferase: KXJ75_05415.
- 2-Phospho-D-glycerate <=> 3-Phospho-D-glycerate (R01518, EC 5.4.2.12). Catalysed by 2,3-bisphosphoglycerate-independent phosphoglycerate mutase: gpmM (KXJ75_01265).
- Pyruvate => Phosphoenolpyruvate. ATP + Pyruvate + H2O <=> AMP + Phosphoenolpyruvate + Orthophosphate (R00199, EC 2.7.9.2). Catalysed by pyruvate, water dikinase: ppsA (KXJ75_14690).
- S-(Hydroxymethyl)glutathione => S-Formylglutathione. S-(Hydroxymethyl)glutathione + NAD+ <=> S-Formylglutathione + NADH + H+ (R06983, EC 1.1.1.284). Catalysed by S-(hydroxymethyl)glutathione dehydrogenase / alcohol dehydrogenase: KXJ75_00780.
- S-Formylglutathione => Formate. S-Formylglutathione + H2O <=> Formate + Glutathione (R00527, EC 3.1.2.12). Catalysed by S-formylglutathione hydrolase: fghA (KXJ75_00775).
- Trimethylamine N-oxide => Trimethylamine. Trimethylamine + 2 Ferricytochrome c + H2O <=> Trimethylamine N-oxide + 2 Ferrocytochrome c + 2 H+ (R02560, EC 1.7.2.3). Catalysed by trimethylamine-N-oxide reductase (cytochrome c): torA (KXJ75_22835).

## Other genes on the map
- KXJ75_22830: NapC/NirT family cytochrome c [K03532]
- torD (KXJ75_05405): molecular chaperone TorD [K03533]

## Modules complete in this genome
- Serine biosynthesis, glycerate-3P => serine (M00020)
